Pathway: Pyruvate metabolism - Gemmobacter fulvus
KEGG pathway gfu00620
Organism: Gemmobacter fulvus (Prokaryotes > Bacteria > Alphaproteobacteria > Gemmobacter)
Genes are placed on KEGG's reference pathway by orthology. The organism may not use every step.
Class: Metabolism > Carbohydrate metabolism

## Pyruvate oxidation, pyruvate => acetyl-CoA (module M00307, complete in this genome)
1. Pyruvate + Thiamin diphosphate => 2-(alpha-Hydroxyethyl)thiamine diphosphate. Pyruvate + Thiamin diphosphate <=> 2-(alpha-Hydroxyethyl)thiamine diphosphate + CO2 (R00014, EC 1.2.4.1). Catalysed by pyruvate dehydrogenase E1 component subunit alpha: pdhA (KM031_01995); pyruvate dehydrogenase E1 component subunit beta: KM031_02000; pyruvate dehydrogenase E1 component: KM031_10290.
2. 2-(alpha-Hydroxyethyl)thiamine diphosphate + Enzyme N6-(lipoyl)lysine <=> [Dihydrolipoyllysine-residue acetyltransferase] S-acetyldihydrolipoyllysine + Thiamin diphosphate (R03270, EC 1.2.4.1). Catalysed by pyruvate dehydrogenase E1 component subunit alpha: pdhA; pyruvate dehydrogenase E1 component subunit beta: KM031_02000; pyruvate dehydrogenase E1 component: KM031_10290.
3. [Dihydrolipoyllysine-residue acetyltransferase] S-acetyldihydrolipoyllysine <=> Acetyl-CoA + Enzyme N6-(dihydrolipoyl)lysine. Acetyl-CoA + Enzyme N6-(dihydrolipoyl)lysine <=> CoA + [Dihydrolipoyllysine-residue acetyltransferase] S-acetyldihydrolipoyllysine (R02569, EC 2.3.1.12). Catalysed by pyruvate dehydrogenase E2 component (dihydrolipoyllysine-residue acetyltransferase): KM031_02005.
* Alternative to steps 1-3: Pyruvate => Acetyl-CoA. Pyruvate + CoA + NAD+ <=> Acetyl-CoA + CO2 + NADH + H+ (R00209, EC 1.2.1.104). Catalysed by pyruvate dehydrogenase E1 component subunit alpha: pdhA; pyruvate dehydrogenase E1 component subunit beta: KM031_02000; pyruvate dehydrogenase E1 component: KM031_10290; dihydrolipoyl dehydrogenase: lpdA (KM031_01575), lpdA (KM031_13355); pyruvate dehydrogenase E2 component (dihydrolipoyllysine-residue acetyltransferase): KM031_02005.
4. Enzyme N6-(dihydrolipoyl)lysine <=> Enzyme N6-(lipoyl)lysine. Enzyme N6-(dihydrolipoyl)lysine + NAD+ <=> Enzyme N6-(lipoyl)lysine + NADH + H+ (R07618, EC 1.8.1.4). Catalysed by dihydrolipoyl dehydrogenase: lpdA.

## Phosphate acetyltransferase-acetate kinase pathway, acetyl-CoA => acetate (module M00579, complete in this genome)
1. Acetyl-CoA <=> Acetyl phosphate. Acetyl-CoA + Orthophosphate <=> CoA + Acetyl phosphate (R00230, EC 2.3.1.8). Catalysed by phosphate acetyltransferase: pta (KM031_16745), KM031_21410.
2. Acetyl phosphate <=> Acetate. ATP + Acetate <=> ADP + Acetyl phosphate (R00315, EC 2.7.2.1). Catalysed by acetate kinase: KM031_21405.

## CAM (Crassulacean acid metabolism), light (module M00169, complete in this genome)
1. (S)-Malate <=> Pyruvate + CO2. (S)-Malate + NADP+ <=> Pyruvate + CO2 + NADPH + H+ (R00216, EC 1.1.1.40). Catalysed by malate dehydrogenase (oxaloacetate-decarboxylating)(NADP+): KM031_09335, KM031_13775.
2. Pyruvate <=> Phosphoenolpyruvate. ATP + Pyruvate + Orthophosphate <=> AMP + Phosphoenolpyruvate + Diphosphate (R00206, EC 2.7.9.1). Catalysed by pyruvate, orthophosphate dikinase: KM031_15975.

## Further reactions
* Oxaloacetate <=> (S)-Malate. (S)-Malate + NAD+ <=> Oxaloacetate + NADH + H+ (R00342, EC 1.1.1.37). Catalysed by malate dehydrogenase: mdh (KM031_13980).
* Phosphoenolpyruvate => Pyruvate. ATP + Pyruvate <=> ADP + Phosphoenolpyruvate (R00200, EC 2.7.1.40). Catalysed by pyruvate kinase: pyk (KM031_11810).
* Acetate <=> Acetyl adenylate. ATP + Acetate <=> Diphosphate + Acetyl adenylate (R00316, EC 6.2.1.1). Catalysed by acetyl-CoA synthetase: KM031_00425, acs (KM031_14070).
* Acetyl adenylate <=> Acetyl-CoA. Acetyl adenylate + CoA <=> AMP + Acetyl-CoA (R00236, EC 6.2.1.1). Catalysed by acetyl-CoA synthetase: KM031_00425, acs.
* Acetyl-CoA => Acetoacetyl-CoA. 2 Acetyl-CoA <=> CoA + Acetoacetyl-CoA (R00238, EC 2.3.1.9). Catalysed by acetyl-CoA C-acetyltransferase: KM031_00435, KM031_03835, KM031_07970, KM031_11910, KM031_14815.
* Acetyl-CoA => (S)-Malate. (S)-Malate + CoA <=> Acetyl-CoA + H2O + Glyoxylate (R00472, EC 2.3.3.9). Catalysed by malate synthase: KM031_04500.
* Pyruvate => Oxaloacetate. ATP + Pyruvate + HCO3- <=> ADP + Orthophosphate + Oxaloacetate (R00344, EC 6.4.1.1). Catalysed by pyruvate carboxylase: KM031_04855.
* Acetyl-CoA => Malonyl-CoA. ATP + Acetyl-CoA + HCO3- <=> ADP + Orthophosphate + Malonyl-CoA (R00742, EC 6.4.1.2). Catalysed by acetyl-CoA carboxylase, biotin carboxylase subunit: accC (KM031_15525); acetyl-CoA carboxylase carboxyl transferase subunit alpha: KM031_11835; acetyl-CoA carboxylase carboxyl transferase subunit beta: accD (KM031_06975); acetyl-CoA carboxylase biotin carboxyl carrier protein: accB (KM031_15530); acetyl-CoA/propionyl-CoA/long-chain acyl-CoA carboxylase, biotin carboxylase, biotin carboxyl carrier protein: KM031_18600.
* Acetyl-CoA <=> Acetate. Acetyl-CoA + Propanoate <=> Acetate + Propanoyl-CoA (R00928, EC 2.8.3.1). Catalysed by propionate CoA-transferase: KM031_08280.
* Acetyl-CoA => alpha-Isopropylmalate. alpha-Isopropylmalate + CoA <=> Acetyl-CoA + 3-Methyl-2-oxobutanoic acid + H2O (R01213, EC 2.3.3.13). Catalysed by 2-isopropylmalate synthase: cimA (KM031_01175), KM031_06050.
* (R)-Lactate => Pyruvate. (R)-Lactate + 2 Ferricytochrome c <=> Pyruvate + 2 Ferrocytochrome c + 2 H+ (R00197, EC 1.1.2.4). Catalysed by D-lactate dehydrogenase (cytochrome): KM031_13505.
* Oxaloacetate <=> Phosphoenolpyruvate. ATP + Oxaloacetate <=> ADP + Phosphoenolpyruvate + CO2 (R00341, EC 4.1.1.49). Catalysed by phosphoenolpyruvate carboxykinase (ATP): KM031_11690.
* Phosphoenolpyruvate => Pyruvate. Nucleoside triphosphate + Pyruvate <=> NDP + Phosphoenolpyruvate (R02320, EC 2.7.1.40). Catalysed by pyruvate kinase: pyk.
* (S)-Malate <=> Fumarate. (S)-Malate <=> Fumarate + H2O (R01082, EC 4.2.1.2). Catalysed by fumarate hydratase, class I: KM031_18950; fumarate hydratase, class II: fumC (KM031_03535).
* Ethanol <=> Acetaldehyde. Ethanol + NADP+ <=> Acetaldehyde + NADPH + H+ (R00746, EC 1.1.1.2). Catalysed by alcohol dehydrogenase (NADP+): KM031_17715.
* Acetaldehyde <=> Acetate. Acetaldehyde + NAD+ + H2O <=> Acetate + NADH + H+ (R00710, EC 1.2.1.3). Catalysed by aldehyde dehydrogenase (NAD+): KM031_00525, KM031_08235, KM031_13045, KM031_13850, KM031_19360; alcohol / (R,R)-butanediol / aldehyde dehydrogenase: KM031_18845.
* Acetaldehyde <=> Acetate. Acetaldehyde + NADP+ + H2O <=> Acetate + NADPH + H+ (R00711, EC 1.2.1.-). Catalysed by aldehyde dehydrogenase: KM031_14765.
* Ethanol <=> Acetaldehyde. Ethanol + NAD+ <=> Acetaldehyde + NADH + H+ (R00754, EC 1.1.1.1). Catalysed by S-(hydroxymethyl)glutathione dehydrogenase / alcohol dehydrogenase: KM031_07070, KM031_18910; alcohol dehydrogenase, propanol-preferring: KM031_18330; alcohol / (R,R)-butanediol / aldehyde dehydrogenase: KM031_18845.
* (R)-S-Lactoylglutathione => (R)-Lactate. (R)-S-Lactoylglutathione + H2O <=> Glutathione + (R)-Lactate (R01736, EC 3.1.2.6). Catalysed by hydroxyacylglutathione hydrolase: gloB (KM031_14220).
* (R)-Lactaldehyde <=> Methylglyoxal. (R)-Lactaldehyde + NAD+ <=> Methylglyoxal + NADH + H+ (R02527, EC 1.1.1.79). Catalysed by glyoxylate/hydroxypyruvate reductase: KM031_06080, KM031_19555.
* (R)-S-Lactoylglutathione <=> Methylglyoxal. (R)-S-Lactoylglutathione <=> Glutathione + Methylglyoxal (R02530, EC 4.4.1.5). Catalysed by lactoylglutathione lyase: KM031_02810, KM031_04220.
* Ethanol <=> Acetaldehyde. Ethanol + 2 Ferricytochrome c <=> 2 Ferrocytochrome c + Acetaldehyde + 2 H+ (R05198, EC 1.1.2.8). Catalysed by alcohol dehydrogenase (cytochrome c): KM031_18165, KM031_18690.

## Other genes on the map
* KM031_13695: alpha-hydroxy-acid oxidizing protein [K29125; EC 1.1.5.15]

## Modules complete in this genome
* Phosphate acetyltransferase-acetate kinase pathway, acetyl-CoA => acetate (M00579)
* Pyruvate oxidation, pyruvate => acetyl-CoA (M00307)
* CAM (Crassulacean acid metabolism), light (M00169)
